Organism: Helicobacter bizzozeronii CIII-1. Proteins placed by automatic annotation (unreviewed entries).

Sub-pathway: 7,8-dihydroneopterin triphosphate from GTP
Step 1 of 1: GTP cyclohydrolase I (EC 3.5.4.16). Genes: folE (HBZC1_03110, F8KRC3)
  GTP + H2O = 7,8-dihydroneopterin 3'-triphosphate + formate + H(+) [RHEA:17473]

Pathway: 7,8-dihydroneopterin triphosphate biosynthesis (cofactor biosynthesis) in Helicobacter bizzozeronii CIII-1.
